GMP biosynthesis in Flavobacterium defluvii

Class: Purine metabolism. Proteins placed by automatic annotation (unreviewed entries).

Sub-pathway: GMP from XMP (L-Gln route)
Step 1 of 1: GMP synthase (glutamine-hydrolyzing) (EC 6.3.5.2). Genes: guaA (SAMN05443663_1065, A0A1M5QSB8)
  XMP + L-glutamine + ATP + H2O = GMP + L-glutamate + AMP + diphosphate + 2 H(+) [RHEA:11680]
